Biotin Metabolism (SMP0378797)

Organism: Prevotella disiens FB035-09AN
Category: Metabolite Pathway / Metabolic
Propagated by homology from SMP0000785

Description:
Biotin (vitamin H or vitamin B7) is the essential cofactor of biotin-dependent carboxylases, such as pyruvate carboxylase and acetyl-CoA carboxylase. In E. coli and many organisms, pimelate thioester is derived from malonyl-ACP. The pathway starts with a malonyl-[acp] interacting with S-adenosylmethionine through a biotin synthesis protein BioC resulting in an S-adenosylhomocysteine and a malonyl-[acp] methyl ester. The latter compound is then involved in the synthesis of a 3-ketoglutaryl-[acp] methyl ester through a 3-oxoacyl-[acyl-carrier-protein] synthase. The compound 3-ketoglutaryl-[acp] methyl ester is reduced by a NADPH-mediated 3-oxoacyl-[acyl-carrier-protein] reductase resulting in a 3R-hydroxyglutaryl-[acp] methyl ester. It is then dehydrated through a (3R)-hydroxymyristoyl-[acp] dehydratase producing an enoylglutaryl-[acp] methyl ester. enoylglutaryl-[acp] methyl ester is then reduced through an NADPH mediated enoyl-acp-reductase [NADH] resulting in a glutaryl-[acp] methyl ester. Continuing, glutaryl-[acp] methyl ester interacts with a malonyl-[acp] through a 3-oxoacyl-[acp] synthase 2 resulting in a 3-ketopimeloyl [acp] methyl ester then is further reduced through an NADPH 3-oxoacyl [acp] reductase producing a 3-hydroxypimeloyl-[acp] methyl ester and then dehydrated by (3R)-hydroxymyristoyl-[acp] dehydratase to produce an enoylpimeloyl-[acp] methyl ester. The product is then reduced by an NADPH-dependent enoyl-[acp]reductase resulting in a pimeloyl-[acp] methyl ester. Reacting with water through a carboxylesterase, pimeloyl-[acp] methyl ester is converted into a pimeloyl-[acp] and a methanol. The pimeloyl-acp reacts with L-alanine through an 8-amino-7-oxononanoate synthase resulting in 8-amino-7-oxononanoate which in turn reacts with S-adenosylmethionine through a 7,8-diaminonanoate transaminase resulting in an S-adenosyl-4-methylthio-2-oxobutanoate and 7,8-diaminononanoate. The latter compound is then dephosphorylated through a dethiobiotin synthetase resulting in a dethiobiotin. This compound interacts with a sulfurated[sulfur carrier), a hydrogen ion, and an S-adenosylmethionine through a biotin synthase to produce biotin and releasing L-methionine and a 5-deoxyadenosine. Finally, biotin is then metabolized by a bifunctional protein resulting in pyrophosphate and biotinyl-5-AMP which in turn reacts with the same protein (bifunctional protein birA resulting in a biotin carboxyl carrying protein. This product then enters fatty acid biosynthesis.

Proteins:
3-oxoacyl-[acyl-carrier-protein] synthase 2; 3-oxoacyl-[acyl-carrier-protein] reductase; Enoyl-[acyl-carrier-protein] reductase [NADH]; DNA ligase; 8-amino-7-oxononanoate synthase; Uroporphyrinogen-III synthase; Lipoyl synthase

Genes in the diagram:
HMPREF9296_1421, carB, fabF, fabG, fabZ, HMPREF9296_0205, ligA, HMPREF9296_1627, HMPREF9296_2516, hemD, lipA

Compounds and other labels in the diagram:
3-Hydroxypimeloyl-[acp] methyl ester ; 3-Ketoglutaryl-[acp] methyl ester ; 3-Ketopimeloyl-[acp] methyl ester; 5'-Deoxyadenosine; 7,8-Diaminononanoate; 8-amino-7-oxononanoic acid; a 3R-hydroxyglutaryl-[acp] methyl ester; Adenosine diphosphate; Adenosine monophosphate; Adenosine triphosphate; a holo-[acyl-carrier protein]; a malonyl-[acp]; a malonyl-[acp] methyl ester; an enoylpimeloyl-[acp] methyl ester; a pimeloyl-[acp]; a pimeloyl-[acp] methyl ester; Apo-[carboxylase]; a sulfurated [sulfur carrier]; Biotin; Biotin-Carboxyl Carrying Protein; Biotinyl-5'-AMP; Carbon dioxide; Dethiobiotin; diphosphate; Enoylglutaryl-[acp] methyl ester ; Fatty acid; Glutaryl-[acp] methyl ester ; Hydrogen Ion; L-Alanine; L-Methionine; Methanol; NADP; NADPH; Phosphate; Protein; S-Adenosyl-4-methylthio-2-oxobutanoate; S-Adenosylhomocysteine; S-Adenosylmethionine; Water

Reactions among these elements:
1. 3-Ketopimeloyl-[acp] methyl ester + NADPH + Hydrogen Ion => NADP + 3-Hydroxypimeloyl-[acp] methyl ester ; catalyst: 3-oxoacyl-[acyl-carrier-protein] reductase
2. 3-Ketoglutaryl-[acp] methyl ester  + NADPH + Hydrogen Ion => NADP + a 3R-hydroxyglutaryl-[acp] methyl ester; catalyst: 3-oxoacyl-[acyl-carrier-protein] reductase
3. a pimeloyl-[acp] + L-Alanine => Carbon dioxide + a holo-[acyl-carrier protein] + 8-amino-7-oxononanoic acid; catalyst: 8-amino-7-oxononanoate synthase